Guanine degradation in Actinomadura kijaniata

Class: Purine metabolism. Proteins placed by automatic annotation (unreviewed entries).

Sub-pathway: xanthine from guanine
Step 1 of 1: guanine deaminase (EC 3.5.4.3). Genes: HNR61_007660 (A0A7W3QR38)
  guanine + H2O + H(+) = xanthine + NH4(+) [RHEA:14665]
